A KEGG organism pathway
Organism: Nocardia wallacei (Prokaryotes > Bacteria > Actinomycetota > Nocardia)
The steps and any description are KEGG's general ones. This genome's genes are matched to them by orthology.

Reaction sequence 1 (genes listed for only part of it):
1. L-Tyrosine <=> 3-(4-Hydroxyphenyl)pyruvate. L-Tyrosine + 2-Oxoglutarate <=> 3-(4-Hydroxyphenyl)pyruvate + L-Glutamate (R00734, EC 2.6.1.9). Catalysed by histidinol-phosphate aminotransferase: pat (NWFMUON74_01760), hisC (NWFMUON74_47180), NWFMUON74_50070, NWFMUON74_69850.
2. 3-(4-Hydroxyphenyl)pyruvate => Homogentisate. 3-(4-Hydroxyphenyl)pyruvate + Oxygen <=> Homogentisate + CO2 (R02521, EC 1.13.11.27). Catalysed by 4-hydroxyphenylpyruvate dioxygenase: NWFMUON74_64730.
3. Homogentisate => 4-Maleylacetoacetate. Homogentisate + Oxygen <=> 4-Maleylacetoacetate (R02519, EC 1.13.11.5). Catalysed by homogentisate 1,2-dioxygenase: NWFMUON74_57470.
4. 4-Maleylacetoacetate => 4-Fumarylacetoacetate. Reaction R03181. No gene is listed for this step.
5. 4-Fumarylacetoacetate => Acetoacetate + Fumarate. Acetoacetate + Fumarate <=> 4-Fumarylacetoacetate + H2O (R01364, EC 3.7.1.2). Catalysed by fumarylacetoacetase: NWFMUON74_57460.

Further reactions:
* Tyramine => 4-Hydroxyphenylacetaldehyde. Tyramine + H2O + Oxygen <=> 4-Hydroxyphenylacetaldehyde + Ammonia + Hydrogen peroxide (R02382, EC 1.4.3.4). Catalysed by monoamine oxidase: aofH (NWFMUON74_39330).
* Maleylpyruvate <=> 3-Fumarylpyruvate (R03868, EC 5.2.1.4). Catalysed by maleylpyruvate isomerase: NWFMUON74_01850.
* 2,4-Dihydroxyhept-2-enedioate => Succinate semialdehyde. Succinate semialdehyde + Pyruvate <=> 2,4-Dihydroxyhept-2-enedioate (R01647, EC 4.1.2.52). Catalysed by 4-hydroxy-2-oxoheptanedioate aldolase: hpcH (NWFMUON74_38820).
* Succinate semialdehyde => Succinate. Succinate semialdehyde + NAD+ + H2O <=> Succinate + NADH + H+ (R00713, EC 1.2.1.16). Catalysed by succinate-semialdehyde dehydrogenase / glutarate-semialdehyde dehydrogenase: gabD_1 (NWFMUON74_03370), NWFMUON74_08140, gabD2 (NWFMUON74_33730), gabD_3 (NWFMUON74_41760), gabD_4 (NWFMUON74_44290), gabD_5 (NWFMUON74_50780), NWFMUON74_63700.
* Succinate semialdehyde => Succinate. Succinate semialdehyde + NADP+ + H2O <=> Succinate + NADPH + H+ (R00714, EC 1.2.1.16, 1.2.1.79). Catalysed by succinate-semialdehyde dehydrogenase / glutarate-semialdehyde dehydrogenase: gabD_1, NWFMUON74_08140, gabD2, gabD_3, gabD_4, gabD_5, NWFMUON74_63700.
* Dopamine => 3,4-Dihydroxyphenylacetaldehyde. Dopamine + H2O + Oxygen <=> 3,4-Dihydroxyphenylacetaldehyde + Ammonia + Hydrogen peroxide (R04300, EC 1.4.3.4). Catalysed by monoamine oxidase: aofH.
* 3-Methoxytyramine => 3-Methoxy-4-hydroxyphenylacetaldehyde. 3-Methoxytyramine + H2O + Oxygen <=> 3-Methoxy-4-hydroxyphenylacetaldehyde + Hydrogen peroxide + Ammonia (R04890, EC 1.4.3.4). Catalysed by monoamine oxidase: aofH.
* L-Noradrenaline => 3,4-Dihydroxymandelaldehyde. L-Noradrenaline + H2O + Oxygen <=> 3,4-Dihydroxymandelaldehyde + Ammonia + Hydrogen peroxide (R02532, EC 1.4.3.4). Catalysed by monoamine oxidase: aofH.
* L-Normetanephrine => 3-Methoxy-4-hydroxyphenylglycolaldehyde. L-Normetanephrine + H2O + Oxygen <=> 3-Methoxy-4-hydroxyphenylglycolaldehyde + Ammonia + Hydrogen peroxide (R04893, EC 1.4.3.4). Catalysed by monoamine oxidase: aofH.
* L-Adrenaline => 3,4-Dihydroxymandelaldehyde. L-Adrenaline + H2O + Oxygen <=> 3,4-Dihydroxymandelaldehyde + Methylamine + Hydrogen peroxide (R02919, EC 1.4.3.4). Catalysed by monoamine oxidase: aofH.
* L-Metanephrine => 3-Methoxy-4-hydroxyphenylglycolaldehyde. L-Metanephrine + H2O + Oxygen <=> 3-Methoxy-4-hydroxyphenylglycolaldehyde + Hydrogen peroxide + Methylamine (R04894, EC 1.4.3.4). Catalysed by monoamine oxidase: aofH.
* 3,4-Dihydroxyphenylethyleneglycol <=> 3,4-Dihydroxymandelaldehyde. 3,4-Dihydroxyphenylethyleneglycol + NAD+ <=> 3,4-Dihydroxymandelaldehyde + NADH + H+ (R04880, EC 1.1.1.1). Catalysed by alcohol dehydrogenase, propanol-preferring: NWFMUON74_33920, NWFMUON74_42640.

This pathway is Tyrosine metabolism - Nocardia wallacei.
KEGG pathway nwl00350
Class: Metabolism > Amino acid metabolism
